Thiamine metabolism - Bifidobacterium pseudolongum
KEGG pathway bpsp00730
Organism: Bifidobacterium pseudolongum (Prokaryotes > Bacteria > Actinomycetota > Bifidobacterium)
Genes are placed on KEGG's reference pathway by orthology. The organism may not use every step.
Class: Metabolism > Metabolism of cofactors and vitamins

[Thiamine salvage pathway, HMP/HET => TMP (module M00899, complete in this genome)]
(1) 5-(2-Hydroxyethyl)-4-methylthiazole => 4-Methyl-5-(2-phosphooxyethyl)thiazole. ATP + 5-(2-Hydroxyethyl)-4-methylthiazole <=> ADP + 4-Methyl-5-(2-phosphooxyethyl)thiazole (R04448, EC 2.7.1.50). Catalysed by hydroxyethylthiazole kinase: AH67_06670.
(2) New starting compound: 4-Amino-5-hydroxymethyl-2-methylpyrimidine => 4-Amino-2-methyl-5-(phosphooxymethyl)pyrimidine. ATP + 4-Amino-5-hydroxymethyl-2-methylpyrimidine <=> ADP + 4-Amino-2-methyl-5-(phosphooxymethyl)pyrimidine (R03471, EC 2.7.1.49). Catalysed by hydroxymethylpyrimidine kinase / phosphomethylpyrimidine kinase / thiamine-phosphate diphosphorylase: AH67_06675.
(3) 4-Amino-2-methyl-5-(phosphooxymethyl)pyrimidine => 4-Amino-5-hydroxymethyl-2-methylpyrimidine diphosphate. ATP + 4-Amino-2-methyl-5-(phosphooxymethyl)pyrimidine <=> ADP + 4-Amino-5-hydroxymethyl-2-methylpyrimidine diphosphate (R04509, EC 2.7.4.7). Catalysed by hydroxymethylpyrimidine kinase / phosphomethylpyrimidine kinase / thiamine-phosphate diphosphorylase: AH67_06675.
(4) 4-Amino-5-hydroxymethyl-2-methylpyrimidine diphosphate + 4-Methyl-5-(2-phosphooxyethyl)thiazole => Thiamin monophosphate. 4-Amino-5-hydroxymethyl-2-methylpyrimidine diphosphate + 4-Methyl-5-(2-phosphooxyethyl)thiazole <=> Diphosphate + Thiamin monophosphate (R03223, EC 2.5.1.3). Catalysed by hydroxymethylpyrimidine kinase / phosphomethylpyrimidine kinase / thiamine-phosphate diphosphorylase: AH67_06675.

[Further reactions]
4-Amino-5-hydroxymethyl-2-methylpyrimidine diphosphate + 2-(2-Carboxy-4-methylthiazol-5-yl)ethyl phosphate => Thiamin monophosphate. 4-Amino-5-hydroxymethyl-2-methylpyrimidine diphosphate + 2-(2-Carboxy-4-methylthiazol-5-yl)ethyl phosphate <=> Thiamin monophosphate + Diphosphate + CO2 (R10712, EC 2.5.1.3). Catalysed by hydroxymethylpyrimidine kinase / phosphomethylpyrimidine kinase / thiamine-phosphate diphosphorylase: AH67_06675.
Thiamine => Thiamin diphosphate. ATP + Thiamine <=> AMP + Thiamin diphosphate (R00619, EC 2.7.6.2). Catalysed by thiamine pyrophosphokinase: AH67_06345.
Thiamin diphosphate => Thiamin triphosphate. Thiamin diphosphate + ADP <=> Thiamin triphosphate + AMP (R11319, EC 2.7.4.3). Catalysed by adenylate kinase: AH67_02185.
Thiamine => 4-Amino-5-hydroxymethyl-2-methylpyrimidine + 5-(2-Hydroxyethyl)-4-methylthiazole. Thiamine + H2O <=> 4-Amino-5-hydroxymethyl-2-methylpyrimidine + 5-(2-Hydroxyethyl)-4-methylthiazole + H+ (R02133, EC 3.5.99.2). Catalysed by thiaminase (transcriptional activator TenA): AH67_03755.
4-Amino-5-aminomethyl-2-methylpyrimidine => 4-Amino-5-hydroxymethyl-2-methylpyrimidine. 4-Amino-5-aminomethyl-2-methylpyrimidine + H2O <=> 4-Amino-5-hydroxymethyl-2-methylpyrimidine + Ammonia (R09993, EC 3.5.99.2). Catalysed by thiaminase (transcriptional activator TenA): AH67_03755.
D-Glyceraldehyde 3-phosphate + Pyruvate => 1-Deoxy-D-xylulose 5-phosphate. Pyruvate + D-Glyceraldehyde 3-phosphate <=> 1-Deoxy-D-xylulose 5-phosphate + CO2 (R05636, EC 2.2.1.7). Catalysed by 1-deoxy-D-xylulose-5-phosphate synthase: AH67_03265.

[Modules complete in this genome]
Thiamine salvage pathway, HMP/HET => TMP (M00899)
